Pathway: Thyroid hormone signaling pathway - Orcinus orca (killer whale)
KEGG pathway oor04919
Organism: Orcinus orca (killer whale) (Eukaryotes > Animals > Mammals > Artiodactyla)
Derived from the reference map by orthology, which does not show that the pathway is active here.
Class: Organismal Systems > Endocrine system

The thyroid hormones (THs) are important regulators of growth, development and metabolism. The action of TH is mainly mediated by T3 (3,5,3'-triiodo-L-thyronine). Thyroid hormones, L-thyroxine (T4) and T3 enter the cell through transporter proteins. Although the major form of TH in the blood is T4, it is converted to the more active hormone T3 within cells. T3 binds to nuclear thyroid hormone receptors (TRs), which functions as a ligand-dependent transcription factor and controls the expression of target genes (genomic action). Nongenomic mechanisms of action is initiated at the integrin receptor. The plasma membrane alpha(v)beta(3)-integrin has distinct binding sites for T3 and T4. One binding site binds only T3 and activates the phosphatidylinositol 3-kinase (PI3K) pathway. The other binding site binds both T3 and T4 and activates the ERK1/2 MAP kinase pathway.

[Interactions and regulation (reference wiring, genes placed by orthology)]
- Triiodothyronine activates the complex of ITGB3 + ITGAV.
- The complex of ITGB3 + ITGAV indirectly activates PLCB1 group (PLCB1, PLCB4, PLCB3, PLCB2, PLCD3, PLCD1, PLCD4, PLCE1, PLCG1, PLCG2, PLCZ1) and HRAS group (HRAS, KRAS, NRAS, 101271947 [HRAS]).
- HRAS group activates RAF1.
- RAF1 activates MAP2K1/MAP2K2 by phosphorylation.
- MAP2K1/MAP2K2 activates MAPK1/MAPK3 by phosphorylation.
- MAPK1/MAPK3 activates STAT1, TP53, ESR1 and THRB by phosphorylation.
- MAPK1/MAPK3 activates ATP1A1 group (ATP1A1, ATP1A3, ATP1A4, ATP1A2, ATP1B3, ATP1B1, ATP1B2, ATP1B4).
- PLCB1 group activates D-myo-Inositol 1,4,5-trisphosphate and Diacylglycerol.
- Diacylglycerol activates PRKCA/PRKCB/PRKCG.
- PRKCA/PRKCB/PRKCG indirectly activates MAPK1/MAPK3.
- PRKCA/PRKCB/PRKCG activates SLC9A1 by phosphorylation.
- 3',5'-Cyclic AMP activates PRKACA/PRKACB.
- PRKACA/PRKACB activates MAP2K1/MAP2K2.
- The complex of NCOR1 + SIN3A + HDAC1 group (HDAC1, HDAC2, HDAC3, 101286776 [HDAC1_2]) binds the complex of THRA/THRB + RXRA/RXRB/RXRG.
- Triiodothyronine binds THRA/THRB.
- Thyroxine activates the complex of ITGB3 + ITGAV.
- Calcium cation activates PRKCA/PRKCB/PRKCG.
- The complex of KAT2A/KAT2B + NCOA1/NCOA2/NCOA3 + CREBBP/EP300 binds the complex of THRA/THRB + RXRA/RXRB/RXRG.
- The complex of MED4 group (MED4, MED12L, MED12, MED13L, MED13, MED14, MED16, MED17, MED24, MED27, MED30) + MED1 + MED4 group binds the complex of THRA/THRB + RXRA/RXRB/RXRG.
- Triiodothyronine activates the complex of ITGB3 + ITGAV.
- The complex of ITGB3 + ITGAV activates SRC.
- SRC activates PIK3CA group (PIK3CA, PIK3CD, PIK3CB, PIK3R3, PIK3R2, PIK3R1) by phosphorylation.
- PIK3CA group indirectly activates ATP1A1 group.
- PIK3CA group activates Phosphatidylinositol-3,4,5-trisphosphate.
- PIK3CA group activates THRA.
- PIK3CA group indirectly induces expression of RCAN2 and HIF1A.
- Phosphatidylinositol-3,4,5-trisphosphate activates AKT2/AKT1/AKT3.
- AKT2/AKT1/AKT3 activates MDM2, TBC1D4 and PFKFB2 by phosphorylation.
- AKT2/AKT1/AKT3 inhibits GSK3B, TSC2, BAD, FOXO1 and CASP9 by phosphorylation.
- TSC2 inhibits RHEB.
- RHEB activates MTOR.
- GSK3B inhibits CTNNB1 by phosphorylation.
- MDM2 inhibits TP53.
- HIF1A induces expression of SLC2A1 and PFKM/PFKP/PFKL.
- THRB induces expression of CCND1, GATA4, RCAN1, HIF1A, MYC, 101290098 [MYH6_7]/101290350 [MYH6_7], ATP2A2/ATP2A1/ATP2A3, PLN, WNT4 and CTNNB1.
- Triiodothyronine binds THRB and THRA.
- THRB activates PIK3CA group.
- PDPK1 activates AKT2/AKT1/AKT3.
- THRA induces expression of 101290098 [MYH6_7]/101290350 [MYH6_7], ATP2A2/ATP2A1/ATP2A3, PLN, WNT4, CTNNB1, NOTCH1 group (NOTCH1, NOTCH2, NOTCH3, NOTCH4) and BMP4.
- Thyroxine binds THRA.
- THRA activates ACTG1/ACTB.

[Genes]
- WNT4 (101270876): protein Wnt-4 isoform X2 [K00408]
- PFKM (101275606): ATP-dependent 6-phosphofructokinase, muscle type isoform X3 [K00850; EC 2.7.1.11]
- PFKP (101282752): ATP-dependent 6-phosphofructokinase, platelet type isoform X1 [K00850; EC 2.7.1.11]
- PFKL (101284216): ATP-dependent 6-phosphofructokinase, liver type isoform X1 [K00850; EC 2.7.1.11]
- PIK3CA (101278075): phosphatidylinositol 4,5-bisphosphate 3-kinase catalytic subunit alpha isoform [K00922; EC 2.7.1.153]
- PIK3CD (101278974): phosphatidylinositol 4,5-bisphosphate 3-kinase catalytic subunit delta isoform isoform X2 [K00922; EC 2.7.1.153]
- PIK3CB (101283011): phosphatidylinositol 4,5-bisphosphate 3-kinase catalytic subunit beta isoform isoform X1 [K00922; EC 2.7.1.153]
- PLCG1 (101281412): 1-phosphatidylinositol 4,5-bisphosphate phosphodiesterase gamma-1 isoform X1 [K01116; EC 3.1.4.11]
- ATP1A1 (101279507): sodium/potassium-transporting ATPase subunit alpha-1 [K01539; EC 7.2.2.13]
- ATP1A3 (101280223): sodium/potassium-transporting ATPase subunit alpha-3 isoform X2 [K01539; EC 7.2.2.13]
- ATP1A4 (101288540): LOW QUALITY PROTEIN: sodium/potassium-transporting ATPase subunit alpha-4 [K01539; EC 7.2.2.13]
- ATP1A2 (101288792): sodium/potassium-transporting ATPase subunit alpha-2 [K01539; EC 7.2.2.13]
- ATP1B3 (101277459): sodium/potassium-transporting ATPase subunit beta-3 [K01540]
- ATP1B1 (101286190): sodium/potassium-transporting ATPase subunit beta-1 [K01540]
- ATP1B2 (101286264): sodium/potassium-transporting ATPase subunit beta-2 [K01540]
- ATP1B4 (101286948): protein ATP1B4 isoform X2 [K01540]
- DIO1 (101275852): type I iodothyronine deiodinase [K01562; EC 1.21.99.4]
- CTNNB1 (101289583): catenin beta-1 [K02105]
- BAD (101274967): bcl2-associated agonist of cell death [K02158]
- NOTCH1 (101283560): neurogenic locus notch homolog protein 1 [K02599]
- PIK3R3 (101277568): phosphatidylinositol 3-kinase regulatory subunit gamma isoform X1 [K02649]
- PIK3R2 (101281352): phosphatidylinositol 3-kinase regulatory subunit beta isoform X2 [K02649]
- PIK3R1 (101285437): phosphatidylinositol 3-kinase regulatory subunit alpha isoform X1 [K02649]
- PRKCA (101276350): protein kinase C alpha type [K02677; EC 2.7.11.13]
- 101271947: GTPase HRas-like isoform X4 [K02833]
- HRAS (101286301): GTPase HRas isoform X2 [K02833]
- GSK3B (101283259): glycogen synthase kinase-3 beta isoform X1 [K03083; EC 2.7.11.26]
- PRKACA (101272376): cAMP-dependent protein kinase catalytic subunit alpha [K04345; EC 2.7.11.11]
- PRKACB (101273911): cAMP-dependent protein kinase catalytic subunit beta isoform X1 [K04345; EC 2.7.11.11]
- RAF1 (101272984): RAF proto-oncogene serine/threonine-protein kinase isoform X1 [K04366; EC 2.7.11.1]
- MAP2K1 (101286388): dual specificity mitogen-activated protein kinase kinase 1 [K04368; EC 2.7.12.2]
- MAP2K2 (101287162): dual specificity mitogen-activated protein kinase kinase 2 isoform X1 [K04369; EC 2.7.12.2]
- MAPK1 (101273287): mitogen-activated protein kinase 1 isoform X1 [K04371; EC 2.7.11.24]
- MAPK3 (101289394): mitogen-activated protein kinase 3 [K04371; EC 2.7.11.24]
- MYC (101274490): myc proto-oncogene protein [K04377]
- CASP9 (101271677): caspase-9 isoform X1 [K04399; EC 3.4.22.62]
- TP53 (101285670): cellular tumor antigen p53 isoform X2 [K04451]
- AKT2 (101272095): RAC-beta serine/threonine-protein kinase isoform X1 [K04456; EC 2.7.11.1]
- AKT1 (101273316): RAC-alpha serine/threonine-protein kinase isoform X2 [K04456; EC 2.7.11.1]
- AKT3 (101288103): RAC-gamma serine/threonine-protein kinase isoform X2 [K04456; EC 2.7.11.1]
- CREBBP (101281894): CREB-binding protein isoform X2 [K04498; EC 2.3.1.48]
- EP300 (101287751): histone acetyltransferase p300 [K04498; EC 2.3.1.48]
- CCND1 (101273294): G1/S-specific cyclin-D1 isoform X2 [K04503]
- NCOR1 (101286859): nuclear receptor corepressor 1 isoform X12 [K04650]
- BMP4 (101278431): bone morphogenetic protein 4 [K04662]
- THRA (101288193): thyroid hormone receptor alpha [K05547]
- ACTG1 (101271282): actin, cytoplasmic 2 [K05692]
- ACTB (101277826): actin, cytoplasmic 1 [K05692]
- SRC (101275089): proto-oncogene tyrosine-protein kinase Src isoform X3 [K05704; EC 2.7.10.2]
- SLC9A1 (101272326): sodium/hydrogen exchanger 1 isoform X1 [K05742]
- PLN (101270843): cardiac phospholamban [K05852]
- ATP2A2 (101283250): sarcoplasmic/endoplasmic reticulum calcium ATPase 2 isoform X1 [K05853; EC 7.2.2.10]
- ATP2A1 (101283653): sarcoplasmic/endoplasmic reticulum calcium ATPase 1 [K05853; EC 7.2.2.10]
- ATP2A3 (101284310): sarcoplasmic/endoplasmic reticulum calcium ATPase 3 isoform X1 [K05853; EC 7.2.2.10]
- PLCD3 (101271088): 1-phosphatidylinositol 4,5-bisphosphate phosphodiesterase delta-3 isoform X1 [K05857; EC 3.1.4.11]
- PLCD1 (101279487): 1-phosphatidylinositol 4,5-bisphosphate phosphodiesterase delta-1 isoform X2 [K05857; EC 3.1.4.11]
- PLCD4 (101282608): 1-phosphatidylinositol 4,5-bisphosphate phosphodiesterase delta-4 [K05857; EC 3.1.4.11]
- PLCB1 (101270548): 1-phosphatidylinositol 4,5-bisphosphate phosphodiesterase beta-1 isoform X1 [K05858; EC 3.1.4.11]
- PLCB4 (101270961): 1-phosphatidylinositol 4,5-bisphosphate phosphodiesterase beta-4 isoform X1 [K05858; EC 3.1.4.11]
- PLCB3 (101274558): 1-phosphatidylinositol 4,5-bisphosphate phosphodiesterase beta-3 isoform X1 [K05858; EC 3.1.4.11]
- PLCB2 (101281417): 1-phosphatidylinositol 4,5-bisphosphate phosphodiesterase beta-2 isoform X9 [K05858; EC 3.1.4.11]
- PLCG2 (101285216): 1-phosphatidylinositol 4,5-bisphosphate phosphodiesterase gamma-2 [K05859; EC 3.1.4.11]
- PLCE1 (101280643): 1-phosphatidylinositol 4,5-bisphosphate phosphodiesterase epsilon-1 [K05860; EC 3.1.4.11]
- PLCZ1 (101270450): 1-phosphatidylinositol 4,5-bisphosphate phosphodiesterase zeta-1 isoform X2 [K05861; EC 3.1.4.11]
- KAT2A (101279017): histone acetyltransferase KAT2A isoform X4 [K06062; EC 2.3.1.48]
- KAT2B (101283661): histone acetyltransferase KAT2B isoform X3 [K06062; EC 2.3.1.48]
- HDAC1 (101271170): histone deacetylase 1 isoform X2 [K06067; EC 3.5.1.98]
- HDAC2 (101277640): histone deacetylase 2 [K06067; EC 3.5.1.98]
- 101286776: LOW QUALITY PROTEIN: histone deacetylase 2-like [K06067; EC 3.5.1.98]
- PDPK1 (101270868): LOW QUALITY PROTEIN: 3-phosphoinositide-dependent protein kinase 1 [K06276; EC 2.7.11.1]
- ITGAV (101286638): integrin alpha-V isoform X1 [K06487]
- ITGB3 (101275188): integrin beta-3 [K06493]
- MDM2 (101286234): E3 ubiquitin-protein ligase Mdm2 isoform X1 [K06643; EC 2.3.2.27]
- FOXO1 (101285637): forkhead box protein O1 [K07201]
- MTOR (101284249): serine/threonine-protein kinase mTOR isoform X1 [K07203; EC 2.7.11.1]
- TSC2 (101276336): tuberin isoform X9 [K07207]
- RHEB (101286490): GTP-binding protein Rheb isoform X1 [K07208]
- SLC2A1 (101272071): solute carrier family 2, facilitated glucose transporter member 1 isoform X2 [K07299]
- DIO3 (101284116): thyroxine 5-deiodinase [K07754; EC 1.21.99.3]
- KRAS (101281897): GTPase KRas isoform X2 [K07827]
- NRAS (101276138): GTPase NRas [K07828]
- SLC16A10 (101280714): MFS transporter, MCT family, solute carrier family 16 (monocarboxylic acid transporters), member 10 [K08187]
- SLC16A2 (101283132): MFS transporter, MCT family, solute carrier family 16 (monocarboxylic acid transporters), member 2 [K08231]
- HIF1A (101271390): hypoxia-inducible factor 1-alpha isoform X1 [K08268]
- THRB (101271025): thyroid hormone receptor beta isoform X3 [K08362]
- RXRA (101270600): retinoic acid receptor RXR-alpha isoform X4 [K08524]
- RXRB (101287304): retinoic acid receptor RXR-beta isoform X4 [K08525]
- RXRG (101289285): retinoic acid receptor RXR-gamma isoform X1 [K08526]
- ESR1 (101279259): estrogen receptor [K08550]
- SLCO1C1 (101289070): solute carrier organic anion transporter family, member 1C [K08747]
- NCOA1 (101282808): nuclear receptor coactivator 1 isoform X1 [K09101; EC 2.3.1.48]
- GATA4 (101283935): transcription factor GATA-4 [K09183]
- STAT1 (101272458): signal transducer and activator of transcription 1-alpha/beta isoform X1 [K11220]
- NCOA2 (101273803): nuclear receptor coactivator 2 isoform X1 [K11255]
- NCOA3 (101284169): nuclear receptor coactivator 3 isoform X1 [K11256; EC 2.3.1.48]
- HDAC3 (101280938): histone deacetylase 3 isoform X1 [K11404; EC 3.5.1.98]
- SIN3A (101269812): paired amphipathic helix protein Sin3a isoform X1 [K11644]
- MED17 (101275904): mediator of RNA polymerase II transcription subunit 17 [K15133]
- MED30 (101286514): mediator of RNA polymerase II transcription subunit 30 [K15143]
- MED1 (101280704): mediator of RNA polymerase II transcription subunit 1 [K15144]
- MED4 (101272363): mediator of RNA polymerase II transcription subunit 4 [K15146]
- MED14 (101283541): mediator of RNA polymerase II transcription subunit 14 [K15156]
- MED16 (101272425): mediator of RNA polymerase II transcription subunit 16 [K15159]
- MED12L (101283767): mediator of RNA polymerase II transcription subunit 12 [K15162]
- MED12 (101286468): mediator of RNA polymerase II transcription subunit 12 [K15162]
- MED13L (101271637): mediator of RNA polymerase II transcription subunit 13 [K15164]
- MED13 (101282571): mediator of RNA polymerase II transcription subunit 13 [K15164]
- MED24 (101286837): mediator of RNA polymerase II transcription subunit 24 [K15167]
- MED27 (101277579): mediator of RNA polymerase II transcription subunit 27 [K15170]
- 101290098: myosin-7 [K17751]
- 101290350: myosin-6 [K17751]
- RCAN1 (101288359): calcipressin-1 isoform X1 [K17901]
- TBC1D4 (101287854): TBC1 domain family member 4 isoform X2 [K17902]
- RCAN2 (101274911): calcipressin-2 [K17903]
- DIO2 (101276046): type II iodothyronine deiodinase isoform X2 [K17904; EC 1.21.99.4]
- PFKFB2 (101270493): 6-phosphofructo-2-kinase/fructose-2, 6-bisphosphatase 2 isoform X1 [K19029; EC 2.7.1.105, 3.1.3.46]
- PRKCB (101277002): protein kinase C beta type isoform X1 [K19662; EC 2.7.11.13]
- PRKCG (101276418): protein kinase C gamma type isoform X1 [K19663; EC 2.7.11.13]
- NOTCH2 (101285038): neurogenic locus notch homolog protein 2 isoform X1 [K20994]
- NOTCH3 (101278097): neurogenic locus notch homolog protein 3 isoform X2 [K20995]
- NOTCH4 (101275066): neurogenic locus notch homolog protein 4 [K20996]
